Organism: Aeromicrobium piscarium. Proteins placed by automatic annotation (unreviewed entries).

Sub-pathway: (S)-tetrahydrodipicolinate from L-aspartate
Step 1 of 4: aspartate kinase (EC 2.7.2.4). Genes: FNM00_06900 (A0A554SDL5)
  L-aspartate + ATP = 4-phospho-L-aspartate + ADP [RHEA:23776]
Step 2 of 4: aspartate-semialdehyde dehydrogenase (EC 1.2.1.11). Genes: asd (FNM00_06895, A0A554SD43)
  L-aspartate 4-semialdehyde + phosphate + NADP(+) = 4-phospho-L-aspartate + NADPH + H(+) [RHEA:24284]
Step 3 of 4: 4-hydroxy-tetrahydrodipicolinate synthase (EC 4.3.3.7). Genes: dapA (FNM00_02860, A0A554SGB2)
  L-aspartate 4-semialdehyde + pyruvate = (2S,4S)-4-hydroxy-2,3,4,5-tetrahydrodipicolinate + H2O + H(+) [RHEA:34171]
Step 4 of 4: 4-hydroxy-tetrahydrodipicolinate reductase (EC 1.17.1.8). Genes: dapB (FNM00_02925, A0A554SGC4)
  (S)-2,3,4,5-tetrahydrodipicolinate + NADP(+) + H2O = (2S,4S)-4-hydroxy-2,3,4,5-tetrahydrodipicolinate + NADPH + H(+) [RHEA:35331]
  (S)-2,3,4,5-tetrahydrodipicolinate + NAD(+) + H2O = (2S,4S)-4-hydroxy-2,3,4,5-tetrahydrodipicolinate + NADH + H(+) [RHEA:35323]

Sub-pathway: LL-2,6-diaminopimelate from (S)-tetrahydrodipicolinate (succinylase route)
Step 1 of 3: 2,3,4,5-tetrahydropyridine-2,6-dicarboxylate N-succinyltransferase (EC 2.3.1.117). Genes: dapD (FNM00_17630, A0A554RJW2)
  (S)-2,3,4,5-tetrahydrodipicolinate + succinyl-CoA + H2O = (S)-2-succinylamino-6-oxoheptanedioate + CoA [RHEA:17325]

Sub-pathway: DL-2,6-diaminopimelate from LL-2,6-diaminopimelate
Step 1 of 1: diaminopimelate epimerase (EC 5.1.1.7). Genes: dapF (FNM00_09325, A0A554S9T2)
  (2S,6S)-2,6-diaminopimelate = meso-2,6-diaminopimelate [RHEA:15393]

Sub-pathway: L-lysine from DL-2,6-diaminopimelate
Step 1 of 1: diaminopimelate decarboxylase (EC 4.1.1.20). Genes: lysA (FNM00_04035, A0A554SGX3)
  meso-2,6-diaminopimelate + H(+) = L-lysine + CO2 [RHEA:15101]

Pathway: L-lysine biosynthesis via DAP pathway (amino-acid biosynthesis) in Aeromicrobium piscarium.
